Organism: Hyphomicrobium album. Proteins placed by automatic annotation (unreviewed entries).

Sub-pathway: glutaryl-CoA from L-lysine
Step 6 of 6: dihydrolipoyllysine-residue succinyltransferase (EC 2.3.1.61). Genes: odhB (GIW81_11145, A0A6I3KMB4)
  N(6)-[(R)-dihydrolipoyl]-L-lysyl-[protein] + succinyl-CoA = N(6)-[(R)-S(8)-succinyldihydrolipoyl]-L-lysyl-[protein] + CoA [RHEA:15213]

Pathway: L-lysine degradation via saccharopine pathway (amino-acid degradation) in Hyphomicrobium album.
